Organism: Brassica napus
Source: MapMan bin assignment (PLAZA 5.0)

Genes assigned to this bin (3):
- A02p05910
- C09p56130
- BNapus_Darmor_BZH_scaffold_38p01960

MapMan bin: RNA biosynthesis > RNA polymerase II-dependent transcription > transcription co-activation > MEDIATOR complex > middle module > component MED31
Identifier: 15.3.4.4.2.6
Parent bin: RNA biosynthesis > RNA polymerase II-dependent transcription > transcription co-activation > MEDIATOR complex > middle module
